EMBL GEMs Desulfobulbus elongatus DSM 2908: Alternate Carbon Metabolism
Organism: Desulfobulbus elongatus DSM 2908
50 reactions and 53 genes.
The model file names no subsystems; reactions are grouped by the subsystem or pathway that their identifiers have in BiGG, VMH, KEGG or MetaCyc, so a group may be only a fragment of its pathway.

1. Arabinose-5-phosphate isomerase, EC 5.3.1.13
   D-Ribulose 5-phosphate <-> D-Arabinose 5-phosphate  (cytosol)
   Genes: WP_028317639.1

2. N-acetylmuramate 6-phosphate hydrolase, EC 4.2.1.126
   N-acetylmuramate 6-phosphate + H2O -> N-Acetyl-D-glucosamine 6-phosphate + D-Lactate  (cytosol)

3. Alcohol dehydrogenase (methanol), EC 1.1.1.244
   Methanol + NAD+ <-> Formaldehyde + H+ + NADH  (cytosol)
   Genes: WP_028317960.1 or WP_028318045.1

4. Alcohol dehydrogenase (glycerol), EC 1.1.1.72
   D-Glyceraldehyde + H+ + NADH <-> Glycerol + NAD+  (cytosol)
   Genes: WP_028319474.1

5. Alcohol dehydrogenase (butanol), EC 1.1.1, 1.1.1.-
   NAD+ + Butanol <-> Butanal + H+ + NADH  (cytosol)
   Genes: WP_028318045.1 or WP_028319474.1

6. Butyraldehyde:ferredoxin oxidoreductase
   Butanal + H2O + Ferredoxin (oxidized form 4:2) <-> Butyrate (n-C4:0) + 3 H+ + Ferredoxin (reduced form 4:2)  (cytosol)

7. L-fucose isomerase, EC 5.3.1.3
   D Arabinose <-> D-Ribulose  (cytosol)
   Genes: WP_028318684.1

8. 3,5-cyclic-nucleotide phosphodiesterase
   H2O + Cyclic diguanosine monophosphate -> H+ + 5-Phosphoguanylyl(3->5)guanosine  (cytosol)
   Genes: WP_028317066.1 or WP_028317304.1 or WP_028317511.1 or WP_028317709.1 or WP_028317828.1 or WP_028318121.1 or WP_028318149.1 or WP_028318436.1 or WP_028319004.1 or WP_028319601.1 or WP_084312386.1 or WP_084312655.1 or WP_084312988.1

9. Cytidine hydrolase, EC 3.2.2.8
   Cytidine + H2O -> Cytosine + D-Ribose  (cytosol)

10. Ribokinase, EC 2.7.1.15
   ATP + D-Ribose -> ADP + H+ + Alpha-D-Ribose 5-phosphate  (cytosol)
   Genes: WP_028317726.1

11. Phosphopentomutase, EC 5.4.2, 5.4.2.2, 5.4.2.7
   Alpha-D-Ribose 1-phosphate <-> Alpha-D-Ribose 5-phosphate  (cytosol)
   Genes: WP_028319163.1 or WP_035215093.1

12. D(-)-tartrate dehydratase, EC 4.2.1.81
   D-tartrate -> H2O + Oxaloacetate  (cytosol)
   Genes: WP_028317108.1

13. Beta-fructofuranosidase, EC 3.2.1.26
   H2O + Sucrose 6-phosphate -> D-Fructose + D-Glucose 6-phosphate  (cytosol)
   Genes: WP_028317811.1

14. Xylose isomerase, EC 5.3.1.5
   D-Glucose <-> D-Fructose  (cytosol)

15. Phosphoglucomutase, EC 5.4.2.5
   D-Glucose 1-phosphate <-> D-Glucose 6-phosphate  (cytosol)
   Genes: WP_028319163.1 or WP_035215093.1

16. Alpha,alpha-trehalose-phosphate synthase (UDP-forming), EC 2.4.1.15
   D-Glucose 6-phosphate + UDPglucose -> H+ + Alpha,alpha'-Trehalose 6-phosphate + UDP  (cytosol)
   Genes: WP_035215215.1

17. Trehalose-phosphatase, EC 3.1.3.12
   H2O + Alpha,alpha'-Trehalose 6-phosphate -> Phosphate + Trehalose  (cytosol)
   Genes: WP_051553431.1

18. Maltose trehalose isomerase, EC 5.4.99.16
   Trehalose <-> Maltose  (cytosol)

19. Amylomaltase (maltotriose), EC 2.4.1.25
   Maltose + Maltotriose -> D-Glucose + Maltotetraose  (cytosol)
   Genes: WP_035217035.1

20. Amylomaltase (maltotetraose), EC 2.4.1.25
   Maltose + Maltotetraose -> D-Glucose + Maltopentaose  (cytosol)
   Genes: WP_035217035.1

21. Amylomaltase (maltopentaose), EC 2.4.1.25
   Maltose + Maltopentaose -> D-Glucose + Maltohexaose  (cytosol)
   Genes: WP_035217035.1

22. Amylomaltase (maltohexaose), EC 2.4.1.25
   Maltose + Maltohexaose -> D-Glucose + Maltoheptaose  (cytosol)
   Genes: WP_035217035.1

23. Maltodextrin phosphorylase (maltoheptaose), EC 2.4.1.1
   Maltoheptaose + Phosphate <-> D-Glucose 1-phosphate + Maltohexaose  (cytosol)

24. Maltodextrin phosphorylase (maltopentaose), EC 2.4.1.1
   Maltopentaose + Phosphate <-> D-Glucose 1-phosphate + Maltotetraose  (cytosol)

25. Maltodextrin phosphorylase (maltohexaose), EC 2.4.1.1
   Maltohexaose + Phosphate <-> D-Glucose 1-phosphate + Maltopentaose  (cytosol)

26. UDPglucose--hexose-1-phosphate uridylyltransferase, EC 2.7.7.12
   Alpha-D-Galactose 1-phosphate + UDPglucose <-> D-Glucose 1-phosphate + UDPgalactose  (cytosol)
   Genes: WP_028318540.1

27. UDPglucose 4-epimerase, EC 5.1.3.2
   UDPglucose <-> UDPgalactose  (cytosol)
   Genes: WP_028317079.1 or WP_028318704.1 or WP_035215088.1 or WP_084312099.1

28. Maltodextrin glucosidase (maltotetraose)
   H2O + Maltotetraose -> D-Glucose + Maltotriose  (cytosol)

29. Formyl-CoA Transferase, EC 2.8.3.16
   Formyl-CoA + Oxalate <-> Formate + Oxalyl-CoA  (cytosol)
   Genes: WP_028318291.1

30. Glycerol-3-phosphate dehydrogenase (NADP), EC 1.1.1.94
   Glycerol 3-phosphate + NADP+ <-> Dihydroxyacetone phosphate + H+ + NADPH  (cytosol)
   Genes: WP_035215401.1

31. Alkaline phosphatase, EC 3.1.3.2
   Dihydroxyacetone phosphate + H2O -> Dihydroxyacetone + Phosphate  (cytosol)
   Genes: WP_084312362.1

32. Tagatose-bisphosphate aldolase, EC 4.1.2.40
   D-Tagatose 1,6-biphosphate <-> Dihydroxyacetone phosphate + Glyceraldehyde 3-phosphate  (cytosol)

33. Galactokinase, EC 2.7.1.6
   ATP + D-Galactose <-> ADP + Alpha-D-Galactose 1-phosphate + H+  (cytosol)
   Genes: WP_028319115.1

34. Hexokinase (D-mannose:ATP), EC 2.7.1.7
   ATP + D-Mannose -> ADP + H+ + D-Mannose 6-phosphate  (cytosol)
   Genes: WP_051553688.1

35. Phosphomannomutase, EC 5.4.2.8
   D-Mannose 1-phosphate <-> D-Mannose 6-phosphate  (cytosol)
   Genes: WP_028319163.1 or WP_035215093.1

36. Ketoinositol reductase
   Myo-Inositol + NADP+ <-> H+ + NADPH + 2-Inosose  (cytosol)
   Genes: WP_028319401.1

37. 2-methylcitrate dehydratase, EC 4.2.1.79
   2-Methylcitrate -> Cis-2-Methylaconitate + H2O  (cytosol)

38. 2-methylisocitrate dehydratase, EC 4.2.1.99
   Cis-2-Methylaconitate + H2O <-> Methylisocitrate  (cytosol)
   Genes: WP_028317748.1

39. Methylmalonyl-CoA mutase
   Succinyl-CoA -> (S)-Methylmalonyl-CoA  (cytosol)
   Genes: WP_028319437.1

40. Methylmalonyl-CoA epimerase, EC 5.1.99.1
   (R)-Methylmalonyl-CoA <-> (S)-Methylmalonyl-CoA  (cytosol)
   Genes: WP_028319438.1

41. Methylmalonyl-CoA mutase, EC 5.4.99.2
   Succinyl-CoA -> (R)-Methylmalonyl-CoA  (cytosol)
   Genes: WP_028319437.1

42. Phenylacetate-CoA ligase, EC 6.2.1.30
   ATP + CoA + Phenylacetic acid -> AMP + Phenylacetyl-CoA + Diphosphate  (cytosol)
   Genes: WP_028319312.1 or WP_028319319.1 or WP_028319402.1 or WP_035217064.1

43. Phosphofructokinase, EC 2.7.1.56
   ATP + D-Tagatose 6-phosphate -> ADP + H+ + D-Tagatose 1,6-biphosphate  (cytosol)
   Genes: WP_028318836.1

44. Phosphoglycolate phosphatase, EC 3.1.3.18
   2-Phosphoglycolate + H2O -> Glycolate + Phosphate  (cytosol)
   Genes: WP_028318160.1 or WP_035215575.1

45. Glycolate oxidase
   Glycolate + Menaquinone 8 -> Glyoxylate + Menaquinol 8  (cytosol)
   Genes: WP_028318547.1 and WP_084312549.1

46. Sucrose hydrolyzing enzyme, EC 3.2.1.48
   H2O + Sucrose -> D-Fructose + D-Glucose  (cytosol)
   Genes: WP_028317811.1

47. Tartronate semialdehyde reductase, EC 1.1.1.60
   2-Hydroxy-3-oxopropanoate + H+ + NADH <-> (R)-Glycerate + NAD+  (cytosol)

48. Acetate-CoA ligase (ADP-forming), EC 6.2.1.13
   ATP + CoA + Propionate (n-C3:0) -> ADP + Phosphate + Propanoyl-CoA  (cytosol)
   Genes: WP_028317730.1 or WP_028318675.1

49. Phosphate acetyltransferase, EC 2.3.1.8
   Phosphate + Propanoyl-CoA -> CoA + Propanoyl phosphate  (cytosol)
   Genes: WP_028317482.1

50. Propionate kinase, EC 2.7.2.15
   ADP + Propanoyl phosphate <-> ATP + Propionate (n-C3:0)  (cytosol)
   Genes: WP_028317116.1

Genes: WP_028317639.1, WP_028317730.1, WP_028318675.1, WP_028317960.1, WP_028318045.1, WP_028319474.1, WP_084312362.1, WP_035217035.1, WP_028318684.1, WP_028317066.1, WP_028317304.1, WP_028317511.1, WP_028317709.1, WP_028317828.1, WP_028318121.1, WP_028318149.1, WP_028318436.1, WP_028319004.1, WP_028319601.1, WP_084312386.1, WP_084312655.1, WP_084312988.1, WP_028317108.1, WP_028317811.1, WP_028318291.1, WP_035215401.1, WP_028319115.1, WP_028318547.1, WP_084312549.1, WP_051553688.1, WP_028319401.1, WP_028317748.1, WP_028319438.1, WP_028319437.1, WP_028319312.1, WP_028319319.1, WP_028319402.1, WP_035217064.1, WP_028318836.1, WP_028318160.1, WP_035215575.1, WP_028319163.1, WP_035215093.1, WP_028317116.1, WP_028317482.1, WP_028317726.1, WP_051553431.1, WP_035215215.1, WP_028317079.1, WP_028318704.1, WP_035215088.1, WP_084312099.1, WP_028318540.1